MapMan bin: Amino acid metabolism > biosynthesis > glutamate family > glutamate-derived amino acids > arginine > carbamoyl phosphate synthetase heterodimer > small subunit
Species: Oryza sativa ssp. japonica
Database: MapMan bin assignment (PLAZA 5.0)
Identifier: 4.1.1.1.2.1.2
Parent bin: Amino acid metabolism > biosynthesis > glutamate family > glutamate-derived amino acids > arginine > carbamoyl phosphate synthetase heterodimer

Genes assigned to this bin (1):
- LOC4330474 (carbamoyl-phosphate synthase small chain, chloroplastic-like)
